Organism: Nesterenkonia sphaerica. Proteins placed by automatic annotation (unreviewed entries).

Sub-pathway: 7,8-dihydroneopterin triphosphate from GTP
Step 1 of 1: GTP cyclohydrolase I (EC 3.5.4.16). Genes: folE (FEF27_11515, A0A5R9A4P4)
  GTP + H2O = 7,8-dihydroneopterin 3'-triphosphate + formate + H(+) [RHEA:17473]

Pathway: 7,8-dihydroneopterin triphosphate biosynthesis (cofactor biosynthesis) in Nesterenkonia sphaerica.
